Viral life cycle - HIV-1 - Kitasatospora setae
KEGG pathway ksk03250
Organism: Kitasatospora setae (Prokaryotes > Bacteria > Actinomycetota > Kitasatospora)
Genes are placed on KEGG's reference pathway by orthology. The organism may not use every step.
Class: Genetic Information Processing > Information processing in viruses

Genes
  KSE_39320: putative peptidyl-prolyl cis-trans isomerase cyclophilin type [K03767; EC 5.2.1.8]
  KSE_47200: putative peptidyl-prolyl cis-trans isomerase cyclophilin type [K03767; EC 5.2.1.8]
